# Photosynthesis > photophosphorylation > chlororespiration > NADH dehydrogenase-like (NDH) complex > assembly and maintenance > assembly factor (NDF5)

Organism: Elaeis guineensis
Source: MapMan bin assignment (PLAZA 5.0)

Genes assigned to this bin (1):
- p5.00_sc00004_p0435

Identifier: 1.1.8.1.6.7
Parent bin: Photosynthesis > photophosphorylation > chlororespiration > NADH dehydrogenase-like (NDH) complex > assembly and maintenance
